1-deoxy-D-xylulose 5-phosphate biosynthesis in Alloalcanivorax dieselolei B5

Class: Metabolic intermediate biosynthesis. Proteins placed by automatic annotation (unreviewed entries).

Sub-pathway: 1-deoxy-D-xylulose 5-phosphate from D-glyceraldehyde 3-phosphate and pyruvate
Step 1 of 1: 1-deoxy-D-xylulose-5-phosphate synthase (EC 2.2.1.7). Genes: dxs (B5T_00866, K0C9C3)
  D-glyceraldehyde 3-phosphate + pyruvate + H(+) = 1-deoxy-D-xylulose 5-phosphate + CO2 [RHEA:12605]
